One subsystem of EMBL GEMs Algoriphagus machipongonensis PR1, a genome-scale metabolic model of Algoriphagus machipongonensis PR1: 5 reactions and 7 genes.
The model file names no subsystems; reactions are grouped by the subsystem or pathway that their identifiers have in BiGG, VMH, KEGG or MetaCyc, so a group may be only a fragment of its pathway.

1. Methylglyoxal synthase, EC 4.2.3.3
   Dihydroxyacetone phosphate -> Methylglyoxal + Phosphate  (cytosol)
   Genes: WP_008201490.1 or WP_083796176.1 (can also be spontaneous)

2. Aldose reductase (methylglyoxal), EC 1.1.1.-
   H+ + Methylglyoxal + NADPH -> Acetol + NADP+  (cytosol)
   Genes: WP_008200246.1 or WP_008202239.1

3. L-Lactaldehyde:NADP+ 1-oxidoreductase, EC 1.2.1.49
   H+ + Methylglyoxal + NADPH -> L-Lactaldehyde + NADP+  (cytosol)
   Genes: WP_008199041.1

4. Lactoylglutathione lyase, EC 4.4.1.5
   Reduced glutathione + Methylglyoxal -> (R)-S-Lactoylglutathione  (cytosol)
   Genes: WP_008199658.1

5. Hydroxyacylglutathione hydrolase, EC 3.1.2.6
   H2O + (R)-S-Lactoylglutathione -> Reduced glutathione + H+ + D-Lactate  (cytosol)
   Genes: WP_008199778.1

Genes: WP_008200246.1, WP_008202239.1, WP_008199778.1, WP_008199041.1, WP_008199658.1, WP_008201490.1, WP_083796176.1

Subsystem: Methylglyoxal Metabolism